Organism: Mediterraneibacter torques. Proteins placed by automatic annotation (unreviewed entries).

Member: thymidylate synthase (EC 2.1.1.45). Genes: thyA1 (RTSSTS7063_01631, A0A564TTB3)
  dUMP + (6R)-5,10-methylene-5,6,7,8-tetrahydrofolate = 7,8-dihydrofolate + dTMP [RHEA:12104]

Pathway: dTTP biosynthesis (pyrimidine metabolism) in Mediterraneibacter torques.
